A KEGG organism pathway
Organism: Acanthisitta chloris (rifleman) (Eukaryotes > Animals > Birds > Passeriformes)
Derived from the reference map by orthology, which does not show that the pathway is active here.

[Reaction sequence 1]
1. L-Tyrosine => 3-(4-Hydroxyphenyl)pyruvate. L-Tyrosine + 2-Oxoglutarate <=> 3-(4-Hydroxyphenyl)pyruvate + L-Glutamate (R00734, EC 2.6.1.1, 2.6.1.5). Catalysed by tyrosine aminotransferase: TAT (103798054); aspartate aminotransferase, cytoplasmic: GOT1 (103800897); aspartate aminotransferase, mitochondrial: GOT2 (103807160). Alternatively: L-Tyrosine + H2O + Oxygen <=> 3-(4-Hydroxyphenyl)pyruvate + Ammonia + Hydrogen peroxide (R00729, EC 1.4.3.2). Catalysed by L-amino-acid oxidase: IL4I1 (103802632).
2. 3-(4-Hydroxyphenyl)pyruvate => Homogentisate. 3-(4-Hydroxyphenyl)pyruvate + Oxygen <=> Homogentisate + CO2 (R02521, EC 1.13.11.27). Catalysed by 4-hydroxyphenylpyruvate dioxygenase: HPD (103797866).
3. Homogentisate => 4-Maleylacetoacetate. Homogentisate + Oxygen <=> 4-Maleylacetoacetate (R02519, EC 1.13.11.5). Catalysed by homogentisate 1,2-dioxygenase: HGD (103802019).
4. 4-Maleylacetoacetate <=> 4-Fumarylacetoacetate (R03181, EC 5.2.1.2). Catalysed by maleylacetoacetate isomerase: GSTZ1 (103809407).
5. 4-Fumarylacetoacetate => Acetoacetate + Fumarate. Acetoacetate + Fumarate <=> 4-Fumarylacetoacetate + H2O (R01364, EC 3.7.1.2). Catalysed by fumarylacetoacetase: FAH (103811546).

[Reaction sequence 2]
1. L-Tyrosine => 3-Iodo-L-tyrosine. Hydroiodic acid + 3-Iodo-L-tyrosine <=> Iodine + L-Tyrosine (R03539, EC 1.11.1.8). Catalysed by thyroid peroxidase: TPO (103798919).
2. 3-Iodo-L-tyrosine => 3,5-Diiodo-L-tyrosine. Hydroiodic acid + 3,5-Diiodo-L-tyrosine <=> 3-Iodo-L-tyrosine + Iodine (R03973, EC 1.11.1.8). Catalysed by thyroid peroxidase: TPO.
3. 3,5-Diiodo-L-tyrosine => Triiodothyronine. 3-Iodo-L-tyrosine + 3,5-Diiodo-L-tyrosine + Hydrogen peroxide <=> Triiodothyronine + Dehydroalanine + 2 H2O (R03953, EC 1.11.1.8). Catalysed by thyroid peroxidase: TPO.
4. From the product of step 2: 3,5-Diiodo-L-tyrosine => Thyroxine. 2 3,5-Diiodo-L-tyrosine + Hydrogen peroxide <=> Thyroxine + Dehydroalanine + 2 H2O (R03208, EC 1.11.1.8). Catalysed by thyroid peroxidase: TPO.

[Reaction sequence 3 (genes listed for only part of it)]
1. L-Tyrosine => 3,4-Dihydroxy-L-phenylalanine. L-Tyrosine + Oxygen <=> 3,4-Dihydroxy-L-phenylalanine + H2O (R00731, EC 1.14.18.1). Catalysed by tyrosinase: 103798447. Alternatively: Tetrahydrobiopterin + L-Tyrosine + Oxygen <=> 3,4-Dihydroxy-L-phenylalanine + Dihydrobiopterin + H2O (R01815, EC 1.14.16.2). Catalysed by tyrosine 3-monooxygenase: TH (103802298), 103804380.
2. 3,4-Dihydroxy-L-phenylalanine => Dopamine. 3,4-Dihydroxy-L-phenylalanine <=> Dopamine + CO2 (R02080, EC 4.1.1.28). Catalysed by aromatic-L-amino-acid/L-tryptophan decarboxylase: DDC (103799447).
3. Dopamine => L-Noradrenaline. Dopamine + 2 Ascorbate + Oxygen <=> L-Noradrenaline + 2 Monodehydroascorbate + H2O (R02535, EC 1.14.17.1). Catalysed by dopamine beta-monooxygenase: DBH (103807315).
4. L-Noradrenaline => L-Adrenaline. Reaction R02533. No gene is listed for this step.

[Further reactions]
* 3,4-Dihydroxyphenylacetate => Homovanillate. S-Adenosyl-L-methionine + 3,4-Dihydroxyphenylacetate <=> S-Adenosyl-L-homocysteine + Homovanillate (R03304, EC 2.1.1.6). Catalysed by catechol O-methyltransferase: COMT (103802844), 103811529.
* L-Dopachrome <=> 5,6-Dihydroxyindole-2-carboxylate (R03673, EC 5.3.3.12). Catalysed by dopachrome tautomerase: DCT (103806684).
* 5,6-Dihydroxyindole-2-carboxylate => 5,6-Indolequinone-2-carboxylic acid. 2 5,6-Dihydroxyindole-2-carboxylate + Oxygen <=> 2 5,6-Indolequinone-2-carboxylic acid + 2 H2O (R08965, EC 1.14.18.-). Catalysed by tyrosinase-related protein 1: TYRP1 (103806934).
* 5,6-Dihydroxyindole => Indole-5,6-quinone. 2 5,6-Dihydroxyindole + Oxygen <=> 2 Indole-5,6-quinone + 2 H2O (R04884, EC 1.14.18.1). Catalysed by tyrosinase: 103798447.
* L-Tyrosine => Tyramine. L-Tyrosine <=> Tyramine + CO2 (R00736, EC 4.1.1.28). Catalysed by aromatic-L-amino-acid/L-tryptophan decarboxylase: DDC.
* Tyramine => 4-Hydroxyphenylacetaldehyde. Tyramine + H2O + Oxygen <=> 4-Hydroxyphenylacetaldehyde + Ammonia + Hydrogen peroxide (R02382, EC 1.4.3.21, 1.4.3.4). Catalysed by monoamine oxidase: 103810781, 103810790; primary-amine oxidase: 103808801.
* 3-Fumarylpyruvate => Pyruvate + Fumarate. 3-Fumarylpyruvate + H2O <=> Fumarate + Pyruvate (R01085, EC 3.7.1.5). Catalysed by acylpyruvate hydrolase: FAHD1 (103808755).
* Gentisate aldehyde => 2,5-Dihydroxybenzoate. 2,5-Dihydroxybenzoate + Hydrogen peroxide <=> Gentisate aldehyde + Oxygen + H2O (R02657, EC 1.2.3.1). Catalysed by aldehyde oxidase: AOX1 (103809102).
* L-Tyrosine => Dopaquinone. 3,4-Dihydroxy-L-phenylalanine + L-Tyrosine + Oxygen <=> Dopaquinone + 3,4-Dihydroxy-L-phenylalanine + H2O (R02078, EC 1.14.18.1). Catalysed by tyrosinase: 103798447.
* 3-(4-Hydroxyphenyl)pyruvate <=> 2-Hydroxy-3-(4-hydroxyphenyl)propenoate (R03342, EC 5.3.2.1). Catalysed by phenylpyruvate tautomerase: MIF (103803800), 103809837.
* Dopamine => 3,4-Dihydroxyphenylacetaldehyde. Dopamine + H2O + Oxygen <=> 3,4-Dihydroxyphenylacetaldehyde + Ammonia + Hydrogen peroxide (R04300, EC 1.4.3.21, 1.4.3.4). Catalysed by monoamine oxidase: 103810781, 103810790; primary-amine oxidase: 103808801.
* Dopamine => 3-Methoxytyramine. S-Adenosyl-L-methionine + Dopamine <=> S-Adenosyl-L-homocysteine + 3-Methoxytyramine (R04301, EC 2.1.1.6). Catalysed by catechol O-methyltransferase: COMT, 103811529.
* 3-Methoxytyramine => 3-Methoxy-4-hydroxyphenylacetaldehyde. 3-Methoxytyramine + H2O + Oxygen <=> 3-Methoxy-4-hydroxyphenylacetaldehyde + Hydrogen peroxide + Ammonia (R04890, EC 1.4.3.4). Catalysed by monoamine oxidase: 103810781, 103810790.
* L-Noradrenaline => 3,4-Dihydroxymandelaldehyde. L-Noradrenaline + H2O + Oxygen <=> 3,4-Dihydroxymandelaldehyde + Ammonia + Hydrogen peroxide (R02532, EC 1.4.3.4). Catalysed by monoamine oxidase: 103810781, 103810790.
* 3,4-Dihydroxymandelate <=> 3-Methoxy-4-hydroxymandelate. S-Adenosyl-L-methionine + 3,4-Dihydroxymandelate <=> S-Adenosyl-L-homocysteine + 3-Methoxy-4-hydroxymandelate (R04887, EC 2.1.1.6). Catalysed by catechol O-methyltransferase: COMT, 103811529.
* L-Noradrenaline => L-Normetanephrine. S-Adenosyl-L-methionine + L-Noradrenaline <=> S-Adenosyl-L-homocysteine + L-Normetanephrine (R02534, EC 2.1.1.6). Catalysed by catechol O-methyltransferase: COMT, 103811529.
* L-Normetanephrine => 3-Methoxy-4-hydroxyphenylglycolaldehyde. L-Normetanephrine + H2O + Oxygen <=> 3-Methoxy-4-hydroxyphenylglycolaldehyde + Ammonia + Hydrogen peroxide (R04893, EC 1.4.3.4). Catalysed by monoamine oxidase: 103810781, 103810790.
* L-Adrenaline => 3,4-Dihydroxymandelaldehyde. L-Adrenaline + H2O + Oxygen <=> 3,4-Dihydroxymandelaldehyde + Methylamine + Hydrogen peroxide (R02919, EC 1.4.3.4). Catalysed by monoamine oxidase: 103810781, 103810790.
* L-Adrenaline => L-Metanephrine. S-Adenosyl-L-methionine + L-Adrenaline <=> S-Adenosyl-L-homocysteine + L-Metanephrine (R02920, EC 2.1.1.6). Catalysed by catechol O-methyltransferase: COMT, 103811529.
* L-Metanephrine => 3-Methoxy-4-hydroxyphenylglycolaldehyde. L-Metanephrine + H2O + Oxygen <=> 3-Methoxy-4-hydroxyphenylglycolaldehyde + Hydrogen peroxide + Methylamine (R04894, EC 1.4.3.4). Catalysed by monoamine oxidase: 103810781, 103810790.
* 3,4-Dihydroxyphenylethyleneglycol <=> 3,4-Dihydroxymandelaldehyde. 3,4-Dihydroxyphenylethyleneglycol + NAD+ <=> 3,4-Dihydroxymandelaldehyde + NADH + H+ (R04880, EC 1.1.1.1). Catalysed by S-(hydroxymethyl)glutathione dehydrogenase / alcohol dehydrogenase: ADH5 (103799233); alcohol dehydrogenase 1/7: 103811314.
* 3,4-Dihydroxyphenylethyleneglycol => 3-Methoxy-4-hydroxyphenylethyleneglycol. S-Adenosyl-L-methionine + 3,4-Dihydroxyphenylethyleneglycol <=> S-Adenosyl-L-homocysteine + 3-Methoxy-4-hydroxyphenylethyleneglycol (R04881, EC 2.1.1.6). Catalysed by catechol O-methyltransferase: COMT, 103811529.

This pathway is Tyrosine metabolism - Acanthisitta chloris (rifleman).
KEGG pathway achl00350
Class: Metabolism > Amino acid metabolism

[Modules complete in this genome]
* Thyroid hormone biosynthesis, tyrosine => triiodothyronine/thyroxine (M00043)
* Tyrosine degradation, tyrosine => homogentisate (M00044)
